Lipoprotein biosynthesis (signal peptide cleavage) in Allobogoriella caseilytica

Class: Protein modification. Proteins placed by automatic annotation (unreviewed entries).

Other members. Genes: lspA (EDD31_0170, A0A3N2B9L9)
